GMP biosynthesis in Rosa chinensis

Class: Purine metabolism. Proteins placed by automatic annotation (unreviewed entries).

Sub-pathway: GMP from XMP (L-Gln route)
Step 1 of 1: GMP synthase (glutamine-hydrolyzing) (EC 6.3.5.2). Genes: RchiOBHm_Chr7g0219471 (A0A2P6PCJ4)
  XMP + L-glutamine + ATP + H2O = GMP + L-glutamate + AMP + diphosphate + 2 H(+) [RHEA:11680]
